EMBL GEMs Cecembia lonarensis LW9: Alanine and Aspartate Metabolism
Organism: Cecembia lonarensis LW9
7 reactions and 14 genes.
The model file names no subsystems; reactions are grouped by the subsystem or pathway that their identifiers have in BiGG, VMH, KEGG or MetaCyc, so a group may be only a fragment of its pathway.

reaction | equation | compartment | EC | gene rule | PMID
Alanine racemase | L-Alanine <=> D-Alanine | cytosol | 5.1.1.1 | WP_009184132.1 or WP_009184840.1 | -
D-Amino acid dehydrogenase | D-Alanine + Flavin adenine dinucleotide oxidized + H2O => Flavin adenine dinucleotide reduced + Ammonium + Pyruvate | cytosol | 1.4.99.1 | WP_009185773.1 | -
L-alanine transaminase | 2-Oxoglutarate + L-Alanine <=> L-Glutamate + Pyruvate | cytosol | 2.6.1.2 | WP_009184350.1 or WP_009184569.1 | -
Aspartate transaminase | 2-Oxoglutarate + L-Aspartate <=> L-Glutamate + Oxaloacetate | cytosol | 2.6.1.1 | WP_009183954.1 or WP_009184199.1 or WP_009184350.1 or WP_009184569.1 or WP_009186477.1 | -
L-asparaginase | L-Asparagine + H2O => L-Aspartate + Ammonium | periplasm | 3.5.1.38 | WP_009185397.1 | -
L-asparaginase | L-Asparagine + H2O => L-Aspartate + Ammonium | cytosol | 3.5.1.38 | WP_009185397.1 or WP_040400685.1 | -
Asparagine synthase (glutamine-hydrolysing) | L-Aspartate + ATP + L-Glutamine + H2O => AMP + L-Asparagine + L-Glutamate + H+ + Diphosphate | cytosol | 6.3.5.4 | WP_009183178.1 or WP_009183587.1 or WP_009185793.1 or WP_009187015.1 | -

Genes: WP_009184132.1, WP_009184840.1, WP_009184350.1, WP_009184569.1, WP_009185397.1, WP_040400685.1, WP_009183178.1, WP_009183587.1, WP_009185793.1, WP_009187015.1, WP_009183954.1, WP_009184199.1, WP_009186477.1, WP_009185773.1